# Glycine, serine and threonine metabolism - Hylemonella gracilis
KEGG pathway hgr00260
Organism: Hylemonella gracilis (Prokaryotes > Bacteria > Betaproteobacteria > Hylemonella)
Genes are placed on KEGG's reference pathway by orthology. The organism may not use every step.
Class: Metabolism > Amino acid metabolism

[Threonine biosynthesis, aspartate => homoserine => threonine (module M00018, complete in this genome)]
(1) L-Aspartate => 4-Phospho-L-aspartate. ATP + L-Aspartate <=> ADP + 4-Phospho-L-aspartate (R00480, EC 2.7.2.4). Catalysed by aspartate kinase: DW355_10010.
(2) 4-Phospho-L-aspartate => L-Aspartate 4-semialdehyde. L-Aspartate 4-semialdehyde + Orthophosphate + NADP+ <=> 4-Phospho-L-aspartate + NADPH + H+ (R02291, EC 1.2.1.11). Catalysed by aspartate-semialdehyde dehydrogenase: asd (DW355_09415).
(3) L-Aspartate 4-semialdehyde <=> L-Homoserine. L-Homoserine + NAD+ <=> L-Aspartate 4-semialdehyde + NADH + H+ (R01773, EC 1.1.1.3). Catalysed by homoserine dehydrogenase: DW355_14350. Alternatively: L-Homoserine + NADP+ <=> L-Aspartate 4-semialdehyde + NADPH + H+ (R01775, EC 1.1.1.3). Catalysed by homoserine dehydrogenase: DW355_14350.
(4) L-Homoserine => O-Phospho-L-homoserine. ATP + L-Homoserine <=> ADP + O-Phospho-L-homoserine (R01771, EC 2.7.1.39). Catalysed by homoserine kinase type II: DW355_08565.
(5) O-Phospho-L-homoserine => L-Threonine. O-Phospho-L-homoserine + H2O <=> L-Threonine + Orthophosphate (R01466, EC 4.2.3.1). Catalysed by threonine synthase: DW355_14345.

[Serine biosynthesis, glycerate-3P => serine (module M00020, complete in this genome)]
(1) 3-Phospho-D-glycerate <=> 3-Phosphonooxypyruvate. 3-Phospho-D-glycerate + NAD+ <=> 3-Phosphonooxypyruvate + NADH + H+ (R01513, EC 1.1.1.95). Catalysed by D-3-phosphoglycerate dehydrogenase / 2-oxoglutarate reductase: DW355_01115, DW355_10335.
(2) 3-Phosphonooxypyruvate <=> O-Phospho-L-serine. O-Phospho-L-serine + 2-Oxoglutarate <=> 3-Phosphonooxypyruvate + L-Glutamate (R04173, EC 2.6.1.52). Catalysed by phosphoserine aminotransferase: DW355_15065.
(3) O-Phospho-L-serine => L-Serine. O-Phospho-L-serine + H2O <=> L-Serine + Orthophosphate (R00582, EC 3.1.3.3). Catalysed by phosphoserine phosphatase: serB (DW355_13185).

[Further reactions]
  Glycine <=> L-Serine. 5,10-Methylenetetrahydrofolate + Glycine + H2O <=> Tetrahydrofolate + L-Serine (R00945, EC 2.1.2.1). Catalysed by glycine hydroxymethyltransferase: DW355_09925.
  L-Serine => Pyruvate. L-Serine <=> Pyruvate + Ammonia (R00220, EC 4.3.1.17, 4.3.1.19). Catalysed by threonine dehydratase: ilvA (DW355_07600); L-serine/L-threonine ammonia-lyase: DW355_05170.
  Dihydrolipoylprotein => Lipoylprotein. Dihydrolipoylprotein + NAD+ <=> Lipoylprotein + NADH + H+ (R03815, EC 1.8.1.4). Catalysed by dihydrolipoyl dehydrogenase: lpdA (DW355_11660), lpdA (DW355_13400).
  L-Threonine <=> Glycine. L-Threonine <=> Glycine + Acetaldehyde (R00751, EC 4.1.2.48). Catalysed by threonine aldolase: DW355_12100.
  Glycine <=> L-Allothreonine. L-Allothreonine <=> Glycine + Acetaldehyde (R06171, EC 4.1.2.48). Catalysed by threonine aldolase: DW355_12100.
  L-Threonine => 2-Oxobutanoate. L-Threonine <=> 2-Oxobutanoate + Ammonia (R00996, EC 4.3.1.19). Catalysed by threonine dehydratase: ilvA; L-serine/L-threonine ammonia-lyase: DW355_05170.
  L-Threonine => L-2-Amino-3-oxobutanoic acid. L-Threonine + NAD+ <=> L-2-Amino-3-oxobutanoic acid + NADH + H+ (R01465, EC 1.1.1.103). Catalysed by threonine 3-dehydrogenase: DW355_11960.
  L-Serine => Phosphatidylserine. CDP-diacylglycerol + L-Serine <=> CMP + Phosphatidylserine (R01800, EC 2.7.8.8). Catalysed by CDP-diacylglycerol---serine O-phosphatidyltransferase: pssA (DW355_15530).
  L-Serine => L-Tryptophan. L-Serine + Indoleglycerol phosphate <=> L-Tryptophan + D-Glyceraldehyde 3-phosphate + H2O (R02722, EC 4.2.1.20). Catalysed by tryptophan synthase alpha chain: DW355_09390; tryptophan synthase beta chain: trpB (DW355_09395).
  D-Glycerate <=> Hydroxypyruvate. D-Glycerate + NAD+ <=> Hydroxypyruvate + NADH + H+ (R01388, EC 1.1.1.81). Catalysed by glyoxylate/hydroxypyruvate/2-ketogluconate reductase: DW355_11410; glyoxylate/hydroxypyruvate reductase: DW355_03130, DW355_05090.
  D-Glycerate <=> Hydroxypyruvate. D-Glycerate + NADP+ <=> Hydroxypyruvate + NADPH + H+ (R01392, EC 1.1.1.79, 1.1.1.81). Catalysed by glyoxylate/hydroxypyruvate/2-ketogluconate reductase: DW355_11410; glyoxylate/hydroxypyruvate reductase: DW355_03130, DW355_05090.
  D-Glycerate => 2-Phospho-D-glycerate. D-Glycerate + ATP <=> 2-Phospho-D-glycerate + ADP (R08572, EC 2.7.1.165). Catalysed by glycerate 2-kinase: DW355_07110.
  2-Phospho-D-glycerate <=> 3-Phospho-D-glycerate (R01518, EC 5.4.2.11). Catalysed by 2,3-bisphosphoglycerate-dependent phosphoglycerate mutase: DW355_05740.

[Other genes on the map]
  gcvH (DW355_14195): glycine cleavage system protein GcvH [K02437]

[Modules complete in this genome]
  Serine biosynthesis, glycerate-3P => serine (M00020)
  Threonine biosynthesis, aspartate => homoserine => threonine (M00018)
